Base excision repair - Calonectris borealis (Cory's shearwater)
KEGG pathway cbor03410
Organism: Calonectris borealis (Cory's shearwater) (Eukaryotes > Animals > Birds > other Neoaves)
Projected from a reference pathway through KEGG orthologs, so not all of it need apply to this organism.
Only part of this genome's gene assignments is listed here.
Class: Genetic Information Processing > Replication and repair

## Genes
* POLE (142090372): (RefSeq) DNA polymerase epsilon catalytic subunit A [K02324; EC 2.7.7.7]
* POLE2 (142082570): (RefSeq) DNA polymerase epsilon subunit 2 [K02325; EC 2.7.7.7]
* POLE3 (142091263): (RefSeq) DNA polymerase epsilon subunit 3 isoform X1 [K02326; EC 2.7.7.7]
* POLD2 (142093433): (RefSeq) DNA polymerase delta subunit 2 [K02328]
* POLB (142093599): (RefSeq) DNA polymerase beta [K02330; EC 2.7.7.7, 4.2.99.-]
* POLG (142086647): (RefSeq) DNA polymerase subunit gamma-1 isoform X1 [K02332; EC 2.7.7.7]
* POLG2 (142090938): DNA polymerase gamma 2 [K02333]
* POLD3 (142077978): (RefSeq) DNA polymerase delta subunit 3 isoform X1 [K03504]
* POLD4 (142088269): (RefSeq) DNA polymerase delta subunit 4 [K03505]
* POLE4 (142093683): (RefSeq) DNA polymerase epsilon subunit 4 [K03506; EC 2.7.7.7]
* POLL (142084332): (RefSeq) DNA polymerase lambda isoform X1 [K03512; EC 2.7.7.7, 4.2.99.-]
* 142084844: LOW QUALITY PROTEIN: uncharacterized protein LOC142084844 [K03575; EC 3.2.2.31]
* UNG (142090135): (RefSeq) uracil-DNA glycosylase [K03648; EC 3.2.2.27]
* MPG (142089440): (RefSeq) DNA-3-methyladenine glycosylase [K03652; EC 3.2.2.21]
* OGG1 (142086165): (RefSeq) N-glycosylase/DNA lyase isoform X1 [K03660; EC 3.2.2.-, 4.2.99.18]
* FEN1 (142088317): (RefSeq) flap endonuclease 1 [K04799; EC 3.1.-.-]
* PCNA (142093583): (RefSeq) proliferating cell nuclear antigen [K04802]
* PARG (142084143): (RefSeq) poly(ADP-ribose) glycohydrolase isoform X1 [K07759; EC 3.2.1.143]
* NEIL1 (142086852): (RefSeq) endonuclease 8-like 1 isoform X1 [K10567; EC 3.2.2.-, 4.2.99.18]
* NEIL2 (142081290): (RefSeq) endonuclease 8-like 2 [K10568; EC 3.2.2.-, 4.2.99.18]
* NEIL3 (142081923): (RefSeq) endonuclease 8-like 3 [K10569; EC 3.2.2.-, 4.2.99.18]
* RFC1 (142081792): (RefSeq) replication factor C subunit 1 isoform X1 [K10754]
* RFC4 (142085408): (RefSeq) replication factor C subunit 4 isoform X1 [K10755]
* RFC2 (142090693): (RefSeq) replication factor C subunit 2 isoform X1 [K10755]
* RFC3 (142077737): (RefSeq) replication factor C subunit 3 isoform X1 [K10756]
* RFC5 (142090016): (RefSeq) replication factor C subunit 5 [K10756]
* NTHL1 (142089280): (RefSeq) endonuclease III-like protein 1 isoform X1 [K10773; EC 3.2.2.-, 4.2.99.18]
* LIG3 (142090637): (RefSeq) DNA ligase 3 isoform X1 [K10776; EC 6.5.1.1]
* PARP4 (142077808): (RefSeq) protein mono-ADP-ribosyltransferase PARP4 isoform X1 [K10798; EC 2.4.2.-]
* PARP3 (142085988): (RefSeq) protein mono-ADP-ribosyltransferase PARP3 [K10798; EC 2.4.2.-]
* SMUG1 (142073584): (RefSeq) LOW QUALITY PROTEIN: single-strand selective monofunctional uracil DNA glycosylase [K10800; EC 3.2.2.-]
* MBD4 (142086054): (RefSeq) methyl-CpG-binding domain protein 4 isoform X1 [K10801; EC 3.2.2.-]
* HMGB1 (142077749): (RefSeq) high mobility group protein B1 isoform X1 [K10802]
* XNDC1N (142077999): (RefSeq) protein XNDC1N isoform X1 [K10803]
* TDP1 (142082800): (RefSeq) tyrosyl-DNA phosphodiesterase 1 isoform X1 [K10862; EC 3.1.4.-]
* APTX (142075760): (RefSeq) aprataxin isoform X1 [K10863; EC 3.6.1.70, 3.6.1.71, 3.6.1.72]
* ADPRS (142093049): (RefSeq) ADP-ribosylhydrolase ARH3 [K11687; EC 3.2.1.143]
* TDG (142085405): (RefSeq) G/T mismatch-specific thymine DNA glycosylase isoform X1 [K20813; EC 3.2.2.29]
* PARP1 (142080953): (RefSeq) poly [ADP-ribose] polymerase 1 [K24070; EC 2.4.2.30]
